UDP-alpha-D-glucuronate biosynthesis in Seohaeicola zhoushanensis

Class: Nucleotide-sugar biosynthesis. Proteins placed by automatic annotation (unreviewed entries).

Sub-pathway: UDP-alpha-D-glucuronate from UDP-alpha-D-glucose
Step 1 of 1: UDP-glucose 6-dehydrogenase (EC 1.1.1.22). Genes: GCM10017056_06060 (A0A8J3M510)
  UDP-alpha-D-glucose + 2 NAD(+) + H2O = UDP-alpha-D-glucuronate + 2 NADH + 3 H(+) [RHEA:23596]
